Organism: Haloechinothrix alba. Proteins placed by automatic annotation (unreviewed entries).

Sub-pathway: iminoaspartate from L-aspartate (oxidase route)
Step 1 of 1: L-aspartate oxidase (EC 1.4.3.16). Genes: SAMN06265360_106211 (A0A238WIM7)
  L-aspartate + O2 = iminosuccinate + H2O2 [RHEA:25876]

Sub-pathway: nicotinate D-ribonucleotide from nicotinate
Step 1 of 1: nicotinate phosphoribosyltransferase (EC 6.3.4.21). Genes: SAMN06265360_12086 (A0A238ZCL7)
  5-phospho-alpha-D-ribose 1-diphosphate + nicotinate + ATP + H2O = nicotinate beta-D-ribonucleotide + ADP + phosphate + diphosphate [RHEA:36163]

Sub-pathway: nicotinate D-ribonucleotide from quinolinate
Step 1 of 1: nicotinate-nucleotide diphosphorylase (carboxylating) (EC 2.4.2.19). Genes: SAMN06265360_106212 (A0A238WIN8)
  nicotinate beta-D-ribonucleotide + CO2 + diphosphate = quinolinate + 5-phospho-alpha-D-ribose 1-diphosphate + 2 H(+) [RHEA:12733]

Sub-pathway: deamido-NAD(+) from nicotinate D-ribonucleotide
Step 1 of 1: nicotinate-nucleotide adenylyltransferase (EC 2.7.7.18). Genes: nadD (SAMN06265360_11160, A0A238XJ55)
  nicotinate beta-D-ribonucleotide + ATP + H(+) = deamido-NAD(+) + diphosphate [RHEA:22860]

Sub-pathway: NAD(+) from deamido-NAD(+) (L-Gln route)
Step 1 of 1: NAD(+) synthase (glutamine-hydrolyzing) (EC 6.3.5.1). Genes: nadE (SAMN06265360_1424, A0A239AIP5)
  deamido-NAD(+) + L-glutamine + ATP + H2O = L-glutamate + AMP + diphosphate + NAD(+) + H(+) [RHEA:24384]

Not placed at a step:
Other members. Genes: SAMN06265360_106210 (A0A238WIL7)

Pathway: NAD(+) biosynthesis (cofactor biosynthesis) in Haloechinothrix alba.
